Organism: Dipodomys ordii. Proteins placed by automatic annotation (unreviewed entries).

Member: dihydropyrimidine dehydrogenase (NADP(+)) (EC 1.3.1.2). Genes: Dpyd (A0A1S3GRQ2)
  5,6-dihydrouracil + NADP(+) = uracil + NADPH + H(+) [RHEA:18093]
  5,6-dihydrothymine + NADP(+) = thymine + NADPH + H(+) [RHEA:58284]
Member: dihydropyrimidine dehydrogenase (NADP(+)) (EC 1.3.1.2). Genes: Dpyd (A0A1S3GS24)
  5,6-dihydrothymine + NADP(+) = thymine + NADPH + H(+) [RHEA:58284]
  5,6-dihydrouracil + NADP(+) = uracil + NADPH + H(+) [RHEA:18093]

Pathway: beta-alanine biosynthesis (amino-acid biosynthesis) in Dipodomys ordii.
